Oryzalide A biosynthesis

Organism: Manihot esculenta
Source: Plant Reactome R-MES-9610720; GO: diterpene phytoalexin biosynthetic process (GO:0051502)

Inferred computationally, by protein orthology, from the curated rice pathway; names of forms and residue numbers follow that pathway's proteins.

Part of: Secondary metabolism

Steps:

(1) ent-isokaurene biosynthesis
Inputs: ent-copalyl diphosphate
Outputs: diphosphate + ent-isokaurene
Location: plastid stroma
Catalysed by: LOC110604205, ent-isokaurene synthase activity
Where:
  ent-copalyl diphosphate = 5beta,9alpha,10alpha-labda-8(20),13-dien-15-yl diphosphate

Participating genes (1): LOC110604205